DTDP-L-rhamnose biosynthesis in Chimaeribacter arupi

Class: Carbohydrate biosynthesis. Proteins placed by automatic annotation (unreviewed entries).

Member: dTDP-4-dehydrorhamnose 3,5-epimerase (EC 5.1.3.13). Genes: rfbC (CYR34_16010, A0A2N5EK83)
  dTDP-4-dehydro-6-deoxy-alpha-D-glucose = dTDP-4-dehydro-beta-L-rhamnose [RHEA:16969]
Member: dTDP-4-dehydrorhamnose reductase (EC 1.1.1.133). Genes: rfbD (CYR34_16015, A0A2N5EK29)
  dTDP-beta-L-rhamnose + NADP(+) = dTDP-4-dehydro-beta-L-rhamnose + NADPH + H(+) [RHEA:21796]
